AALP_AA8G070000 targets
Arabis alpina, PlantRegMap

Method: promoter scan with the factor's binding motif, no further support

Genes with the motif in their promoter (1590):
AALP_AA1G002900 AALP_AA1G003100 AALP_AA1G003800 AALP_AA1G003900 AALP_AA1G007500 AALP_AA1G009100 AALP_AA1G011000 AALP_AA1G011100 AALP_AA1G011200 AALP_AA1G011800 AALP_AA1G011900 AALP_AA1G012400 AALP_AA1G012900 AALP_AA1G015900 AALP_AA1G022300 AALP_AA1G025200 AALP_AA1G026900 AALP_AA1G032900 AALP_AA1G035000 AALP_AA1G045200 AALP_AA1G047900 AALP_AA1G050900 AALP_AA1G051100 AALP_AA1G052900 AALP_AA1G055900
AALP_AA1G056700 AALP_AA1G057600 AALP_AA1G057700 AALP_AA1G058000 AALP_AA1G061200 AALP_AA1G063500 AALP_AA1G065800 AALP_AA1G068500 AALP_AA1G068800 AALP_AA1G069600 AALP_AA1G071100 AALP_AA1G073200 AALP_AA1G073300 AALP_AA1G073700 AALP_AA1G073800 AALP_AA1G081900 AALP_AA1G085800 AALP_AA1G093400 AALP_AA1G096000 AALP_AA1G102200 AALP_AA1G106400 AALP_AA1G109100 AALP_AA1G110400 AALP_AA1G111400 AALP_AA1G114800
AALP_AA1G116000 AALP_AA1G116700 AALP_AA1G116900 AALP_AA1G118000 AALP_AA1G123700 AALP_AA1G123800 AALP_AA1G126900 AALP_AA1G127200 AALP_AA1G130400 AALP_AA1G130900 AALP_AA1G133300 AALP_AA1G136600 AALP_AA1G137000 AALP_AA1G137100 AALP_AA1G139300 AALP_AA1G139400 AALP_AA1G146100 AALP_AA1G151500 AALP_AA1G161600 AALP_AA1G162000 AALP_AA1G162100 AALP_AA1G169300 AALP_AA1G174300 AALP_AA1G175400 AALP_AA1G176000
AALP_AA1G178600 AALP_AA1G180400 AALP_AA1G180700 AALP_AA1G181200 AALP_AA1G181500 AALP_AA1G184900 AALP_AA1G191700 AALP_AA1G192500 AALP_AA1G196500 AALP_AA1G204300 AALP_AA1G205300 AALP_AA1G206200 AALP_AA1G207100 AALP_AA1G207300 AALP_AA1G209200 AALP_AA1G211000 AALP_AA1G213100 AALP_AA1G213200 AALP_AA1G214100 AALP_AA1G217200 AALP_AA1G217500 AALP_AA1G220200 AALP_AA1G225100 AALP_AA1G227800 AALP_AA1G228400
AALP_AA1G229300 AALP_AA1G234400 AALP_AA1G237800 AALP_AA1G237900 AALP_AA1G242700 AALP_AA1G243400 AALP_AA1G244000 AALP_AA1G251000 AALP_AA1G253100 AALP_AA1G257500 AALP_AA1G260400 AALP_AA1G263500 AALP_AA1G264100 AALP_AA1G264700 AALP_AA1G267500 AALP_AA1G270700 AALP_AA1G273300 AALP_AA1G275100 AALP_AA1G277600 AALP_AA1G282800 AALP_AA1G287100 AALP_AA1G287200 AALP_AA1G289400 AALP_AA1G290500 AALP_AA1G294300
AALP_AA1G294400 AALP_AA1G298800 AALP_AA1G301200 AALP_AA1G303300 AALP_AA1G304100 AALP_AA1G308000 AALP_AA1G310500 AALP_AA1G315300 AALP_AA1G315600 AALP_AA1G315700 AALP_AA1G316500 AALP_AA1G317200 AALP_AA1G317300 AALP_AA1G318800 AALP_AA1G320900 AALP_AA1G322000 AALP_AA1G322700 AALP_AA1G323100 AALP_AA1G328700 AALP_AA1G329800 AALP_AA1G330400 AALP_AA1G330500 AALP_AA1G333600 AALP_AA1G336600 AALP_AA1G338900
AALP_AA1G339500 AALP_AA1G341200 AALP_AA1G341300 AALP_AA1G342200 AALP_AA1G342800 AALP_AA1G345100 AALP_AA1G345600 AALP_AA1G346000 AALP_AA1G347900 AALP_AA1G348000 AALP_AA2G000100 AALP_AA2G003800 AALP_AA2G006300 AALP_AA2G007900 AALP_AA2G008200 AALP_AA2G009200 AALP_AA2G017900 AALP_AA2G019600 AALP_AA2G023100 AALP_AA2G023600 AALP_AA2G030400 AALP_AA2G033800 AALP_AA2G035700 AALP_AA2G035900 AALP_AA2G039800
AALP_AA2G040500 AALP_AA2G040700 AALP_AA2G044300 AALP_AA2G047100 AALP_AA2G047700 AALP_AA2G049200 AALP_AA2G051500 AALP_AA2G052000 AALP_AA2G053000 AALP_AA2G054500 AALP_AA2G055700 AALP_AA2G057800 AALP_AA2G058100 AALP_AA2G059200 AALP_AA2G060100 AALP_AA2G060900 AALP_AA2G061000 AALP_AA2G061200 AALP_AA2G061300 AALP_AA2G063600 AALP_AA2G066600 AALP_AA2G069100 AALP_AA2G071800 AALP_AA2G072400 AALP_AA2G072500
AALP_AA2G073200 AALP_AA2G078500 AALP_AA2G078600 AALP_AA2G079500 AALP_AA2G081600 AALP_AA2G082500 AALP_AA2G083000 AALP_AA2G084100 AALP_AA2G086300 AALP_AA2G086700 AALP_AA2G087600 AALP_AA2G088800 AALP_AA2G090900 AALP_AA2G092700 AALP_AA2G093500 AALP_AA2G094200 AALP_AA2G098900 AALP_AA2G101300 AALP_AA2G102400 AALP_AA2G105100 AALP_AA2G105400 AALP_AA2G106600 AALP_AA2G109300 AALP_AA2G109600 AALP_AA2G110500
AALP_AA2G110700 AALP_AA2G111000 AALP_AA2G111600 AALP_AA2G113800 AALP_AA2G121600 AALP_AA2G123300 AALP_AA2G125400 AALP_AA2G126200 AALP_AA2G127400 AALP_AA2G127600 AALP_AA2G133600 AALP_AA2G142400 AALP_AA2G143300 AALP_AA2G147800 AALP_AA2G150100 AALP_AA2G153300 AALP_AA2G163500 AALP_AA2G164400 AALP_AA2G169100 AALP_AA2G169800 AALP_AA2G171000 AALP_AA2G177500 AALP_AA2G181900 AALP_AA2G182000 AALP_AA2G184500
AALP_AA2G184600 AALP_AA2G186000 AALP_AA2G187000 AALP_AA2G187100 AALP_AA2G197300 AALP_AA2G204500 AALP_AA2G207200 AALP_AA2G212900 AALP_AA2G213200 AALP_AA2G213300 AALP_AA2G214000 AALP_AA2G221600 AALP_AA2G228900 AALP_AA2G238700 AALP_AA2G240900 AALP_AA2G242800 AALP_AA2G244700 AALP_AA2G247700 AALP_AA2G248800 AALP_AA2G249400 AALP_AA2G253700 AALP_AA2G254900 AALP_AA2G255200 AALP_AA3G003500 AALP_AA3G003700
AALP_AA3G005000 AALP_AA3G005500 AALP_AA3G005700 AALP_AA3G007800 AALP_AA3G012000 AALP_AA3G012100 AALP_AA3G012200 AALP_AA3G014700 AALP_AA3G022600 AALP_AA3G024000 AALP_AA3G026200 AALP_AA3G026500 AALP_AA3G037000 AALP_AA3G037200 AALP_AA3G042400 AALP_AA3G042600 AALP_AA3G043600 AALP_AA3G043700 AALP_AA3G048500 AALP_AA3G051400 AALP_AA3G054200 AALP_AA3G058200 AALP_AA3G058500 AALP_AA3G060500 AALP_AA3G067300
AALP_AA3G067400 AALP_AA3G070700 AALP_AA3G073700 AALP_AA3G076100 AALP_AA3G087300 AALP_AA3G087500 AALP_AA3G090000 AALP_AA3G090100 AALP_AA3G092600 AALP_AA3G096100 AALP_AA3G097300 AALP_AA3G098000 AALP_AA3G099100 AALP_AA3G100500 AALP_AA3G101200 AALP_AA3G103400 AALP_AA3G103500 AALP_AA3G112100 AALP_AA3G113400 AALP_AA3G115200 AALP_AA3G117000 AALP_AA3G119600 AALP_AA3G121500 AALP_AA3G125400 AALP_AA3G126200
AALP_AA3G127100 AALP_AA3G129200 AALP_AA3G131500 AALP_AA3G131700 AALP_AA3G132900 AALP_AA3G136400 AALP_AA3G136500 AALP_AA3G139400 AALP_AA3G141500 AALP_AA3G142800 AALP_AA3G142900 AALP_AA3G143500 AALP_AA3G143600 AALP_AA3G145700 AALP_AA3G147200 AALP_AA3G147500 AALP_AA3G152200 AALP_AA3G153100 AALP_AA3G153200 AALP_AA3G153900 AALP_AA3G154000 AALP_AA3G156300 AALP_AA3G157000 AALP_AA3G163500 AALP_AA3G164300
AALP_AA3G167700 AALP_AA3G173700 AALP_AA3G173900 AALP_AA3G177700 AALP_AA3G183100 AALP_AA3G183700 AALP_AA3G184100 AALP_AA3G186200 AALP_AA3G188200 AALP_AA3G188900 AALP_AA3G189000 AALP_AA3G190600 AALP_AA3G195600 AALP_AA3G197000 AALP_AA3G199700 AALP_AA3G200200 AALP_AA3G204500 AALP_AA3G204800 AALP_AA3G216900 AALP_AA3G221800 AALP_AA3G222100 AALP_AA3G222500 AALP_AA3G223800 AALP_AA3G226200 AALP_AA3G228100
AALP_AA3G229300 AALP_AA3G229400 AALP_AA3G231000 AALP_AA3G231100 AALP_AA3G233800 AALP_AA3G235800 AALP_AA3G237800 AALP_AA3G240000 AALP_AA3G240100 AALP_AA3G242400 AALP_AA3G247400 AALP_AA3G249100 AALP_AA3G249200 AALP_AA3G249300 AALP_AA3G251300 AALP_AA3G257300 AALP_AA3G260200 AALP_AA3G263800 AALP_AA3G266300 AALP_AA3G269300 AALP_AA3G271500 AALP_AA3G274800 AALP_AA3G275200 AALP_AA3G276600 AALP_AA3G276900
AALP_AA3G278600 AALP_AA3G279000 AALP_AA3G280200 AALP_AA3G280800 AALP_AA3G281500 AALP_AA3G281800 AALP_AA3G282400 AALP_AA3G283100 AALP_AA3G283200 AALP_AA3G285700 AALP_AA3G286400 AALP_AA3G286800 AALP_AA3G286900 AALP_AA3G289600 AALP_AA3G290900 AALP_AA3G291000 AALP_AA3G292600 AALP_AA3G293000 AALP_AA3G293600 AALP_AA3G294600 AALP_AA3G295100 AALP_AA3G297300 AALP_AA3G300100 AALP_AA3G302500 AALP_AA3G307000
AALP_AA3G307400 AALP_AA3G309100 AALP_AA3G310700 AALP_AA3G311000 AALP_AA3G314600 AALP_AA3G315600 AALP_AA3G316700 AALP_AA3G318500 AALP_AA3G322400 AALP_AA3G323600 AALP_AA3G325700 AALP_AA3G326300 AALP_AA3G326400 AALP_AA3G333600 AALP_AA3G335800 AALP_AA3G336200 AALP_AA3G343300 AALP_AA3G343400 AALP_AA3G344200 AALP_AA3G344400 AALP_AA3G350400 AALP_AA3G351400 AALP_AA3G352900 AALP_AA3G355300 AALP_AA3G359000
AALP_AA3G361200 AALP_AA3G365800 AALP_AA3G367300 AALP_AA3G368400 AALP_AA3G372400 AALP_AA3G374700 AALP_AA3G374900 AALP_AA3G375200 AALP_AA3G376700 AALP_AA4G003600 AALP_AA4G005700 AALP_AA4G012200 AALP_AA4G012900 AALP_AA4G014100 AALP_AA4G015300 AALP_AA4G015400 AALP_AA4G015800 AALP_AA4G030400 AALP_AA4G040800 AALP_AA4G043500 AALP_AA4G045200 AALP_AA4G045300 AALP_AA4G047400 AALP_AA4G047700 AALP_AA4G048300
AALP_AA4G051100 AALP_AA4G051200 AALP_AA4G051300 AALP_AA4G051400 AALP_AA4G052200 AALP_AA4G052600 AALP_AA4G063800 AALP_AA4G064200 AALP_AA4G064300 AALP_AA4G064500 AALP_AA4G065100 AALP_AA4G067400 AALP_AA4G071400 AALP_AA4G071600 AALP_AA4G071800 AALP_AA4G073200 AALP_AA4G074600 AALP_AA4G075300 AALP_AA4G076100 AALP_AA4G078200 AALP_AA4G083300 AALP_AA4G085100 AALP_AA4G085700 AALP_AA4G089900 AALP_AA4G090200
AALP_AA4G092800 AALP_AA4G095500 AALP_AA4G098100 AALP_AA4G105700 AALP_AA4G105800 AALP_AA4G106900 AALP_AA4G108500 AALP_AA4G116900 AALP_AA4G117000 AALP_AA4G121600 AALP_AA4G122600 AALP_AA4G122700 AALP_AA4G126100 AALP_AA4G128400 AALP_AA4G129500 AALP_AA4G129600 AALP_AA4G131900 AALP_AA4G132900 AALP_AA4G135600 AALP_AA4G145400 AALP_AA4G145500 AALP_AA4G145800 AALP_AA4G148100 AALP_AA4G149900 AALP_AA4G151900
AALP_AA4G158100 AALP_AA4G159000 AALP_AA4G160000 AALP_AA4G162400 AALP_AA4G165400 AALP_AA4G170200 AALP_AA4G171700 AALP_AA4G173400 AALP_AA4G176400 AALP_AA4G177900 AALP_AA4G180800 AALP_AA4G181900 AALP_AA4G184300 AALP_AA4G191700 AALP_AA4G202900 AALP_AA4G206500 AALP_AA4G207900 AALP_AA4G209000 AALP_AA4G211400 AALP_AA4G212600 AALP_AA4G213200 AALP_AA4G218900 AALP_AA4G224000 AALP_AA4G224100 AALP_AA4G232900
AALP_AA4G234200 AALP_AA4G238500 AALP_AA4G243700 AALP_AA4G244700 AALP_AA4G245400 AALP_AA4G245800 AALP_AA4G249300 AALP_AA4G249500 AALP_AA4G253900 AALP_AA4G261100 AALP_AA4G267800 AALP_AA4G271800 AALP_AA5G005600 AALP_AA5G008500 AALP_AA5G009500 AALP_AA5G011000 AALP_AA5G016600 AALP_AA5G023200 AALP_AA5G029800 AALP_AA5G031500 AALP_AA5G042500 AALP_AA5G045300 AALP_AA5G048400 AALP_AA5G049400 AALP_AA5G049900
AALP_AA5G050300 AALP_AA5G057500 AALP_AA5G063400 AALP_AA5G065500 AALP_AA5G066200 AALP_AA5G067000 AALP_AA5G068000 AALP_AA5G070500 AALP_AA5G071300 AALP_AA5G071500 AALP_AA5G080400 AALP_AA5G080700 AALP_AA5G081700 AALP_AA5G083200 AALP_AA5G088100 AALP_AA5G090300 AALP_AA5G090400 AALP_AA5G090600 AALP_AA5G091800 AALP_AA5G093000 AALP_AA5G093200 AALP_AA5G093300 AALP_AA5G096000 AALP_AA5G102000 AALP_AA5G103900
AALP_AA5G106300 AALP_AA5G107300 AALP_AA5G112800 AALP_AA5G115400 AALP_AA5G116000 AALP_AA5G118100 AALP_AA5G119700 AALP_AA5G125600 AALP_AA5G126600 AALP_AA5G128400 AALP_AA5G129800 AALP_AA5G131400 AALP_AA5G131500 AALP_AA5G132500 AALP_AA5G133400 AALP_AA5G134200 AALP_AA5G136300 AALP_AA5G137600 AALP_AA5G138700 AALP_AA5G139700 AALP_AA5G142300 AALP_AA5G144300 AALP_AA5G144400 AALP_AA5G149900 AALP_AA5G150600
AALP_AA5G150700 AALP_AA5G153400 AALP_AA5G156000 AALP_AA5G156200 AALP_AA5G157700 AALP_AA5G157900 AALP_AA5G158400 AALP_AA5G159200 AALP_AA5G161200 AALP_AA5G161300 AALP_AA5G164000 AALP_AA5G167400 AALP_AA5G171300 AALP_AA5G171400 AALP_AA5G174800 AALP_AA5G179600 AALP_AA5G179700 AALP_AA5G182600 AALP_AA5G188100 AALP_AA5G188800 AALP_AA5G191100 AALP_AA5G194100 AALP_AA5G195000 AALP_AA5G197000 AALP_AA5G204000
AALP_AA5G211400 AALP_AA5G212900 AALP_AA5G215000 AALP_AA5G216200 AALP_AA5G218400 AALP_AA5G220400 AALP_AA5G220700 AALP_AA5G222600 AALP_AA5G224500 AALP_AA5G225600 AALP_AA5G226800 AALP_AA5G229100 AALP_AA5G229700 AALP_AA5G233300 AALP_AA5G233400 AALP_AA5G239300 AALP_AA5G248500 AALP_AA5G251200 AALP_AA5G253900 AALP_AA5G255900 AALP_AA5G257100 AALP_AA5G257200 AALP_AA5G258000 AALP_AA5G259500 AALP_AA5G260200
AALP_AA5G261300 AALP_AA5G262800 AALP_AA5G263500 AALP_AA5G264100 AALP_AA5G266800 AALP_AA5G269500 AALP_AA5G271700 AALP_AA5G272000 AALP_AA5G272300 AALP_AA5G272700 AALP_AA5G284400 AALP_AA5G290800 AALP_AA5G290900 AALP_AA5G293400 AALP_AA6G000400 AALP_AA6G000500 AALP_AA6G000600 AALP_AA6G000700 AALP_AA6G007600 AALP_AA6G009400 AALP_AA6G010800 AALP_AA6G011800 AALP_AA6G013500 AALP_AA6G014900 AALP_AA6G017500
AALP_AA6G020100 AALP_AA6G022700 AALP_AA6G025000 AALP_AA6G025500 AALP_AA6G025900 AALP_AA6G027800 AALP_AA6G032200 AALP_AA6G036500 AALP_AA6G038100 AALP_AA6G040500 AALP_AA6G044800 AALP_AA6G048300 AALP_AA6G052200 AALP_AA6G052400 AALP_AA6G053900 AALP_AA6G055100 AALP_AA6G058300 AALP_AA6G059300 AALP_AA6G061500 AALP_AA6G066900 AALP_AA6G067000 AALP_AA6G068100 AALP_AA6G068600 AALP_AA6G071200 AALP_AA6G072900
AALP_AA6G075300 AALP_AA6G075600 AALP_AA6G079200 AALP_AA6G079300 AALP_AA6G079900 AALP_AA6G081300 AALP_AA6G082600 AALP_AA6G083200 AALP_AA6G087200 AALP_AA6G087300 AALP_AA6G087500 AALP_AA6G092100 AALP_AA6G092800 AALP_AA6G093200 AALP_AA6G096700 AALP_AA6G097600 AALP_AA6G099400 AALP_AA6G106900 AALP_AA6G108100 AALP_AA6G108900 AALP_AA6G109300 AALP_AA6G110500 AALP_AA6G113100 AALP_AA6G113300 AALP_AA6G116500
AALP_AA6G117500 AALP_AA6G118000 AALP_AA6G121600 AALP_AA6G123500 AALP_AA6G126000 AALP_AA6G127500 AALP_AA6G128100 AALP_AA6G129000 AALP_AA6G131200 AALP_AA6G131500 AALP_AA6G134200 AALP_AA6G140600 AALP_AA6G142900 AALP_AA6G145200 AALP_AA6G146000 AALP_AA6G150400 AALP_AA6G150500 AALP_AA6G150700 AALP_AA6G156700 AALP_AA6G156800 AALP_AA6G158700 AALP_AA6G159000 AALP_AA6G163300 AALP_AA6G164700 AALP_AA6G168100
AALP_AA6G168800 AALP_AA6G170900 AALP_AA6G172100 AALP_AA6G172500 AALP_AA6G172800 AALP_AA6G176400 AALP_AA6G177700 AALP_AA6G180500 AALP_AA6G181700 AALP_AA6G182900 AALP_AA6G183600 AALP_AA6G186100 AALP_AA6G186900 AALP_AA6G188600 AALP_AA6G192600 AALP_AA6G195500 AALP_AA6G195600 AALP_AA6G196500 AALP_AA6G202900 AALP_AA6G203800 AALP_AA6G206100 AALP_AA6G211400 AALP_AA6G216600 AALP_AA6G217400 AALP_AA6G217800
AALP_AA6G219900 AALP_AA6G220000 AALP_AA6G220100 AALP_AA6G222600 AALP_AA6G222900 AALP_AA6G223400 AALP_AA6G227100 AALP_AA6G227400 AALP_AA6G229500 AALP_AA6G229900 AALP_AA6G230600 AALP_AA6G233600 AALP_AA6G236400 AALP_AA6G236900 AALP_AA6G237400 AALP_AA6G238500 AALP_AA6G240800 AALP_AA6G241100 AALP_AA6G242500 AALP_AA6G242700 AALP_AA6G246000 AALP_AA6G246200 AALP_AA6G246400 AALP_AA6G247000 AALP_AA6G247200
AALP_AA6G249400 AALP_AA6G249900 AALP_AA6G250400 AALP_AA6G252900 AALP_AA6G255700 AALP_AA6G255900 AALP_AA6G259200 AALP_AA6G264100 AALP_AA6G265300 AALP_AA6G272100 AALP_AA6G278500 AALP_AA6G279700 AALP_AA6G281200 AALP_AA6G281600 AALP_AA6G283800 AALP_AA6G283900 AALP_AA6G288100 AALP_AA6G289400 AALP_AA6G294500 AALP_AA6G295300 AALP_AA6G295400 AALP_AA6G295500 AALP_AA6G297800 AALP_AA6G297900 AALP_AA6G298100
AALP_AA6G299800 AALP_AA6G300400 AALP_AA6G300800 AALP_AA6G301300 AALP_AA6G301400 AALP_AA6G309800 AALP_AA6G311900 AALP_AA6G312300 AALP_AA6G317600 AALP_AA6G320400 AALP_AA6G321700 AALP_AA6G326700 AALP_AA6G327000 AALP_AA6G328700 AALP_AA6G331800 AALP_AA6G332400 AALP_AA6G333000 AALP_AA6G333500 AALP_AA6G333700 AALP_AA6G336000 AALP_AA6G336100 AALP_AA6G338000 AALP_AA6G340000 AALP_AA6G340700 AALP_AA6G342000
AALP_AA6G342100 AALP_AA6G345300 AALP_AA6G346400 AALP_AA6G346700 AALP_AA6G348800 AALP_AA6G350200 AALP_AA6G354300 AALP_AA6G354700 AALP_AA7G000600 AALP_AA7G004500 AALP_AA7G005800 AALP_AA7G018200 AALP_AA7G018500 AALP_AA7G019000 AALP_AA7G019100 AALP_AA7G023100 AALP_AA7G025500 AALP_AA7G033200 AALP_AA7G034300 AALP_AA7G034400 AALP_AA7G035800 AALP_AA7G038400 AALP_AA7G040900 AALP_AA7G041000 AALP_AA7G041700
AALP_AA7G046200 AALP_AA7G047300 AALP_AA7G047500 AALP_AA7G050900 AALP_AA7G054000 AALP_AA7G054100 AALP_AA7G055000 AALP_AA7G055600 AALP_AA7G055700 AALP_AA7G056200 AALP_AA7G057900 AALP_AA7G059700 AALP_AA7G060400 AALP_AA7G060600 AALP_AA7G063300 AALP_AA7G065300 AALP_AA7G068200 AALP_AA7G071500 AALP_AA7G071700 AALP_AA7G073800 AALP_AA7G076400 AALP_AA7G077800 AALP_AA7G078700 AALP_AA7G081400 AALP_AA7G082100
AALP_AA7G082900 AALP_AA7G083900 AALP_AA7G085400 AALP_AA7G087600 AALP_AA7G088300 AALP_AA7G088700 AALP_AA7G090400 AALP_AA7G093000 AALP_AA7G093200 AALP_AA7G095900 AALP_AA7G098400 AALP_AA7G100200 AALP_AA7G101800 AALP_AA7G103700 AALP_AA7G105900 AALP_AA7G108900 AALP_AA7G110800 AALP_AA7G113900 AALP_AA7G115100 AALP_AA7G115700 AALP_AA7G116600 AALP_AA7G116700 AALP_AA7G117800 AALP_AA7G118900 AALP_AA7G119900
AALP_AA7G121800 AALP_AA7G122800 AALP_AA7G123300 AALP_AA7G124700 AALP_AA7G126300 AALP_AA7G126700 AALP_AA7G127600 AALP_AA7G128700 AALP_AA7G130900 AALP_AA7G132400 AALP_AA7G132500 AALP_AA7G132600 AALP_AA7G133600 AALP_AA7G133700 AALP_AA7G136300 AALP_AA7G136500 AALP_AA7G136900 AALP_AA7G137300 AALP_AA7G137800 AALP_AA7G138600 AALP_AA7G139900 AALP_AA7G140500 AALP_AA7G141600 AALP_AA7G142300 AALP_AA7G142400
AALP_AA7G145300 AALP_AA7G145700 AALP_AA7G145800 AALP_AA7G145900 AALP_AA7G146000 AALP_AA7G146100 AALP_AA7G146800 AALP_AA7G146900 AALP_AA7G148200 AALP_AA7G148800 AALP_AA7G152700 AALP_AA7G153800 AALP_AA7G154700 AALP_AA7G157500 AALP_AA7G158900 AALP_AA7G159000 AALP_AA7G160500 AALP_AA7G165800 AALP_AA7G165900 AALP_AA7G166100 AALP_AA7G169700 AALP_AA7G170200 AALP_AA7G170900 AALP_AA7G172500 AALP_AA7G174400
AALP_AA7G178200 AALP_AA7G179300 AALP_AA7G180600 AALP_AA7G181000 AALP_AA7G182100 AALP_AA7G184200 AALP_AA7G185200 AALP_AA7G189400 AALP_AA7G190200 AALP_AA7G193500 AALP_AA7G193900 AALP_AA7G198100 AALP_AA7G200700 AALP_AA7G205600 AALP_AA7G207400 AALP_AA7G208300 AALP_AA7G209100 AALP_AA7G211100 AALP_AA7G216000 AALP_AA7G217500 AALP_AA7G219700 AALP_AA7G225700 AALP_AA7G227000 AALP_AA7G229300 AALP_AA7G234600
AALP_AA7G236300 AALP_AA7G236900 AALP_AA7G238300 AALP_AA7G238500 AALP_AA7G240800 AALP_AA7G241200 AALP_AA7G241900 AALP_AA7G242700 AALP_AA7G243100 AALP_AA7G243500 AALP_AA7G253100 AALP_AA7G257400 AALP_AA7G262900 AALP_AA7G263000 AALP_AA7G267800 AALP_AA7G268500 AALP_AA7G270300 AALP_AA8G004400 AALP_AA8G005400 AALP_AA8G007700 AALP_AA8G009000 AALP_AA8G010800 AALP_AA8G011300 AALP_AA8G011900 AALP_AA8G012000
AALP_AA8G012200 AALP_AA8G013100 AALP_AA8G013200 AALP_AA8G014800 AALP_AA8G015200 AALP_AA8G015900 AALP_AA8G020200 AALP_AA8G020300 AALP_AA8G020700 AALP_AA8G020900 AALP_AA8G027000 AALP_AA8G028100 AALP_AA8G028500 AALP_AA8G030900 AALP_AA8G032300 AALP_AA8G034100 AALP_AA8G036900 AALP_AA8G037000 AALP_AA8G039000 AALP_AA8G039600 AALP_AA8G041700 AALP_AA8G047600 AALP_AA8G048200 AALP_AA8G048900 AALP_AA8G049000
AALP_AA8G050700 AALP_AA8G055800 AALP_AA8G061500 AALP_AA8G066400 AALP_AA8G067600 AALP_AA8G068200 AALP_AA8G077800 AALP_AA8G078100 AALP_AA8G096000 AALP_AA8G099500 AALP_AA8G101700 AALP_AA8G102600 AALP_AA8G104600 AALP_AA8G106800 AALP_AA8G108600 AALP_AA8G112400 AALP_AA8G113400 AALP_AA8G118100 AALP_AA8G118900 AALP_AA8G119000 AALP_AA8G119400 AALP_AA8G121300 AALP_AA8G125600 AALP_AA8G127000 AALP_AA8G127200
AALP_AA8G127600 AALP_AA8G130000 AALP_AA8G132300 AALP_AA8G132600 AALP_AA8G133800 AALP_AA8G135500 AALP_AA8G137900 AALP_AA8G139200 AALP_AA8G144200 AALP_AA8G144400 AALP_AA8G150600 AALP_AA8G159300 AALP_AA8G161600 AALP_AA8G163800 AALP_AA8G165300 AALP_AA8G165400 AALP_AA8G165800 AALP_AA8G165900 AALP_AA8G166900 AALP_AA8G169000 AALP_AA8G172200 AALP_AA8G175900 AALP_AA8G176000 AALP_AA8G177000 AALP_AA8G177100
AALP_AA8G181100 AALP_AA8G181900 AALP_AA8G184300 AALP_AA8G186900 AALP_AA8G187500 AALP_AA8G188500 AALP_AA8G191400 AALP_AA8G191600 AALP_AA8G192100 AALP_AA8G194300 AALP_AA8G197000 AALP_AA8G198800 AALP_AA8G200900 AALP_AA8G201400 AALP_AA8G204200 AALP_AA8G205400 AALP_AA8G205700 AALP_AA8G206000 AALP_AA8G206600 AALP_AA8G209000 AALP_AA8G209100 AALP_AA8G209800 AALP_AA8G210300 AALP_AA8G210600 AALP_AA8G211500
AALP_AA8G212600 AALP_AA8G220100 AALP_AA8G221500 AALP_AA8G232200 AALP_AA8G233800 AALP_AA8G234900 AALP_AA8G238600 AALP_AA8G242400 AALP_AA8G244800 AALP_AA8G246000 AALP_AA8G247600 AALP_AA8G247900 AALP_AA8G248100 AALP_AA8G249200 AALP_AA8G250100 AALP_AA8G251100 AALP_AA8G252100 AALP_AA8G255500 AALP_AA8G256500 AALP_AA8G256700 AALP_AA8G256800 AALP_AA8G258200 AALP_AA8G258300 AALP_AA8G258700 AALP_AA8G258800
AALP_AA8G262300 AALP_AA8G263100 AALP_AA8G265700 AALP_AA8G266500 AALP_AA8G268800 AALP_AA8G269300 AALP_AA8G277200 AALP_AA8G284800 AALP_AA8G294100 AALP_AA8G297600 AALP_AA8G297800 AALP_AA8G298200 AALP_AA8G300500 AALP_AA8G301100 AALP_AA8G306300 AALP_AA8G306500 AALP_AA8G310900 AALP_AA8G311100 AALP_AA8G312900 AALP_AA8G319000 AALP_AA8G323500 AALP_AA8G328600 AALP_AA8G332400 AALP_AA8G332500 AALP_AA8G336200
AALP_AA8G337500 AALP_AA8G347600 AALP_AA8G351900 AALP_AA8G355100 AALP_AA8G360000 AALP_AA8G360200 AALP_AA8G360600 AALP_AA8G361900 AALP_AA8G362000 AALP_AA8G362300 AALP_AA8G362500 AALP_AA8G364300 AALP_AA8G364500 AALP_AA8G372600 AALP_AA8G374500 AALP_AA8G374800 AALP_AA8G379300 AALP_AA8G382300 AALP_AA8G385100 AALP_AA8G388500 AALP_AA8G389300 AALP_AA8G393900 AALP_AA8G394000 AALP_AA8G394400 AALP_AA8G398000
AALP_AA8G401700 AALP_AA8G402100 AALP_AA8G405600 AALP_AA8G407900 AALP_AA8G409700 AALP_AA8G412200 AALP_AA8G412700 AALP_AA8G412800 AALP_AA8G415300 AALP_AA8G424000 AALP_AA8G427600 AALP_AA8G429000 AALP_AA8G431500 AALP_AA8G432300 AALP_AA8G433000 AALP_AA8G437400 AALP_AA8G439200 AALP_AA8G442400 AALP_AA8G444500 AALP_AA8G448000 AALP_AA8G449100 AALP_AA8G450900 AALP_AA8G454100 AALP_AA8G454400 AALP_AA8G454800
AALP_AA8G456200 AALP_AA8G456300 AALP_AA8G461700 AALP_AA8G464200 AALP_AA8G464300 AALP_AA8G464400 AALP_AA8G467200 AALP_AA8G473000 AALP_AA8G473900 AALP_AA8G474100 AALP_AA8G476100 AALP_AA8G477100 AALP_AA8G478500 AALP_AA8G486400 AALP_AA8G488800 AALP_AA8G488900 AALP_AA8G489100 AALP_AA8G491200 AALP_AA8G491600 AALP_AA8G492300 AALP_AA8G493200 AALP_AA8G495000 AALP_AA8G495100 AALP_AA8G496400 AALP_AA8G496900
AALP_AA8G497700 AALP_AA8G502700 AALP_AA8G503100 AALP_AA8G507700 AALP_AA8G512600 AALP_AA8G514600 AALP_AA8G514900 AALP_AA8G517300 AALP_AAs39002U000200 AALP_AAs39126U000100 AALP_AAs39140U000200 AALP_AAs39144U000100 AALP_AAs39232U000100 AALP_AAs39239U000100 AALP_AAs39294U000100 AALP_AAs39445U000100 AALP_AAs39759U000100 AALP_AAs40007U000200 AALP_AAs40085U000100 AALP_AAs40312U000100 AALP_AAs40338U000200 AALP_AAs40485U000100 AALP_AAs40498U000900 AALP_AAs40879U000100 AALP_AAs41078U000100
AALP_AAs41097U000300 AALP_AAs41097U000400 AALP_AAs41098U000100 AALP_AAs41155U000100 AALP_AAs41313U000200 AALP_AAs41372U000100 AALP_AAs41740U000200 AALP_AAs42001U000100 AALP_AAs42214U000100 AALP_AAs42226U000300 AALP_AAs42226U000400 AALP_AAs42301U000700 AALP_AAs42339U000100 AALP_AAs42616U000100 AALP_AAs42716U000100 AALP_AAs42719U000100 AALP_AAs42753U000300 AALP_AAs43006U000100 AALP_AAs43032U000300 AALP_AAs43190U000100 AALP_AAs43195U000100 AALP_AAs43319U000100 AALP_AAs43442U000100 AALP_AAs43501U000100 AALP_AAs43675U000200
AALP_AAs43732U000100 AALP_AAs44455U000100 AALP_AAs44457U000100 AALP_AAs44589U000100 AALP_AAs44858U000300 AALP_AAs44880U000200 AALP_AAs45023U000100 AALP_AAs45037U000200 AALP_AAs45058U000100 AALP_AAs45078U000400 AALP_AAs45349U000100 AALP_AAs45459U000100 AALP_AAs45548U000100 AALP_AAs46344U000100 AALP_AAs46448U000100 AALP_AAs46587U000100 AALP_AAs46602U000100 AALP_AAs46650U000100 AALP_AAs46761U000100 AALP_AAs46780U000300 AALP_AAs47232U000100 AALP_AAs47265U000200 AALP_AAs47721U000100 AALP_AAs47984U000100 AALP_AAs48252U000900
AALP_AAs48252U001000 AALP_AAs48501U000300 AALP_AAs48506U000100 AALP_AAs48547U000300 AALP_AAs48625U000100 AALP_AAs48668U000200 AALP_AAs48852U000100 AALP_AAs48948U000100 AALP_AAs48952U000100 AALP_AAs49101U000200 AALP_AAs49362U000100 AALP_AAs49668U000100 AALP_AAs49767U000200 AALP_AAs49767U000400 AALP_AAs49979U000100 AALP_AAs50120U000100 AALP_AAs50223U000100 AALP_AAs50253U000300 AALP_AAs50312U000200 AALP_AAs50394U000100 AALP_AAs50430U000100 AALP_AAs50609U000200 AALP_AAs50640U000100 AALP_AAs50665U000700 AALP_AAs50696U000100
AALP_AAs50770U000100 AALP_AAs50802U000100 AALP_AAs50814U000100 AALP_AAs50850U000100 AALP_AAs50850U000300 AALP_AAs50902U000400 AALP_AAs51340U000100 AALP_AAs51344U000100 AALP_AAs51353U000400 AALP_AAs51418U000400 AALP_AAs51708U000100 AALP_AAs51720U000700 AALP_AAs51730U000100 AALP_AAs51733U000100 AALP_AAs51909U000100 AALP_AAs51909U000400 AALP_AAs52006U000300 AALP_AAs52433U000100 AALP_AAs52520U000200 AALP_AAs52579U000100 AALP_AAs52616U000100 AALP_AAs52771U000100 AALP_AAs52786U000400 AALP_AAs52820U000100 AALP_AAs52895U000200
AALP_AAs52928U000500 AALP_AAs53151U000100 AALP_AAs53550U000100 AALP_AAs53620U000200 AALP_AAs53760U000100 AALP_AAs54344U000100 AALP_AAs54424U000300 AALP_AAs54771U000100 AALP_AAs54867U000100 AALP_AAs54932U000100 AALP_AAs55131U000100 AALP_AAs55400U000100 AALP_AAs55414U000100 AALP_AAs55472U000100 AALP_AAs55507U000100 AALP_AAs55560U001200 AALP_AAs55560U001300 AALP_AAs55578U000200 AALP_AAs55890U000100 AALP_AAs56226U000100 AALP_AAs56274U000100 AALP_AAs56705U000100 AALP_AAs56901U000100 AALP_AAs56901U000700 AALP_AAs57325U000100
AALP_AAs57344U000100 AALP_AAs57408U000100 AALP_AAs57408U000300 AALP_AAs57538U000100 AALP_AAs57561U000100 AALP_AAs57569U000100 AALP_AAs57597U000300 AALP_AAs57609U000300 AALP_AAs58144U000100 AALP_AAs58272U000100 AALP_AAs58574U000700 AALP_AAs58584U000100 AALP_AAs59053U000100 AALP_AAs59235U000200 AALP_AAs59455U000100 AALP_AAs59458U000200 AALP_AAs59708U000100 AALP_AAs59809U000100 AALP_AAs60034U000100 AALP_AAs60093U000200 AALP_AAs60104U000600 AALP_AAs60111U000100 AALP_AAs60148U000200 AALP_AAs60715U000700 AALP_AAs60715U001000
AALP_AAs61004U000100 AALP_AAs61025U000200 AALP_AAs61387U000100 AALP_AAs61463U000100 AALP_AAs61696U000100 AALP_AAs61703U000100 AALP_AAs61805U000100 AALP_AAs61876U000100 AALP_AAs62014U000100 AALP_AAs62020U000100 AALP_AAs62041U000300 AALP_AAs62112U000200 AALP_AAs62195U000100 AALP_AAs62422U000100 AALP_AAs62636U000100 AALP_AAs62834U000100 AALP_AAs62920U000200 AALP_AAs62920U000300 AALP_AAs62920U000700 AALP_AAs62920U001200 AALP_AAs63068U000100 AALP_AAs63144U000100 AALP_AAs63180U000300 AALP_AAs63180U000400 AALP_AAs63248U000100
AALP_AAs63262U000100 AALP_AAs63292U000100 AALP_AAs63378U000100 AALP_AAs63383U000100 AALP_AAs63595U000100 AALP_AAs63807U000100 AALP_AAs63887U000100 AALP_AAs63887U000200 AALP_AAs64007U000700 AALP_AAs64104U000600 AALP_AAs64380U000200 AALP_AAs64727U000100 AALP_AAs64941U000100 AALP_AAs64964U000100 AALP_AAs64980U000100 AALP_AAs65095U000100 AALP_AAs65095U000200 AALP_AAs65278U000100 AALP_AAs65400U000400 AALP_AAs65441U000200 AALP_AAs65463U000100 AALP_AAs65556U000100 AALP_AAs65730U000100 AALP_AAs65930U000100 AALP_AAs66164U000100
AALP_AAs66509U000200 AALP_AAs66534U000100 AALP_AAs66709U000100 AALP_AAs66767U000100 AALP_AAs66813U000100 AALP_AAs66870U000100 AALP_AAs67005U000100 AALP_AAs67006U000100 AALP_AAs67164U000100 AALP_AAs67339U000100 AALP_AAs67539U000100 AALP_AAs67539U000500 AALP_AAs67613U000100 AALP_AAs67825U000100 AALP_AAs67853U000100 AALP_AAs67875U000300 AALP_AAs67875U000400 AALP_AAs67887U000100 AALP_AAs67893U000100 AALP_AAs67983U000100 AALP_AAs67984U000100 AALP_AAs68101U000100 AALP_AAs68319U000100 AALP_AAs68319U000200 AALP_AAs68418U000100
AALP_AAs68437U000400 AALP_AAs68615U000100 AALP_AAs68684U000100 AALP_AAs68695U000300 AALP_AAs68706U000100 AALP_AAs68711U000100 AALP_AAs68732U000100 AALP_AAs68745U000100 AALP_AAs68745U000300 AALP_AAs68934U000100 AALP_AAs68934U000200 AALP_AAs68934U000300 AALP_AAs69126U000100 AALP_AAs69197U000100 AALP_AAs69211U000100 AALP_AAs69275U000100 AALP_AAs69278U000100 AALP_AAs69305U000100 AALP_AAs69390U000800 AALP_AAs69785U000100 AALP_AAs69811U000200 AALP_AAs69829U000200 AALP_AAs69884U000100 AALP_AAs70172U000100 AALP_AAs70180U000100
AALP_AAs70419U000100 AALP_AAs70435U000200 AALP_AAs70478U000100 AALP_AAs70527U000200 AALP_AAs70636U000800 AALP_AAs70944U000100 AALP_AAs70971U000100 AALP_AAs71109U000200 AALP_AAs71156U000100 AALP_AAs71260U000400 AALP_AAs71291U000100 AALP_AAs71350U000100 AALP_AAs71531U000200 AALP_AAs71535U000500 AALP_AAs71648U000100 AALP_AAs71731U000100 AALP_AAs72314U000200 AALP_AAs72564U000100 AALP_AAs72757U000200 AALP_AAs72781U000100 AALP_AAs72841U000300 AALP_AAs72932U000100 AALP_AAs72951U000400 AALP_AAs73115U000100 AALP_AAs73133U000100
AALP_AAs73148U000100 AALP_AAs73170U000100 AALP_AAs73216U000300 AALP_AAs73359U000100 AALP_AAs73359U000200 AALP_AAs73427U000100 AALP_AAs73642U000100 AALP_AAs73675U000300 AALP_AAs74096U000300 AALP_AAs74350U000100 AALP_AAs74839U000200 AALP_AAs75041U000100 MED11 NCS6 PFK
